Organism: Cnuibacter physcomitrellae XAT, genome GCF_002096055.1 (Actinomycetota); 8 of 9 orthologous groups of one pathway present.

- FolE, GTP cyclohydrolase I (COG0302; EC 3.5.4.16): B5808_RS21445 (WP_085018648.1, 244 aa)
- NIF3, GTP cyclohydrolase II (COG0327; EC 3.5.4.16): B5808_RS09920 (WP_085019644.1, 272 aa)
- PhoA, Alkaline phosphatase (COG1785; EC 3.1.3.1): B5808_RS04015 (WP_085018623.1, 637 aa)
- FolB, Dihydroneopterin aldolase (COG1539; EC 4.1.2.25): B5808_RS21290 (WP_085018649.1, 162 aa)
- FolK, 7,8-dihydro-6-hydroxymethylpterin-pyrophosphokinase (COG0801; EC 2.7.6.3): B5808_RS04175 (WP_085018650.1, 179 aa)
- FolP, Dihydropteroate synthase (COG0294; EC 2.5.1.15): B5808_RS04165 (WP_229756439.1, 333 aa), B5808_RS07530 (WP_085019208.1, 293 aa)
- FolC, Folylpolyglutamate synthase/Dihydrofolate synthase (COG0285; EC 6.3.2.12;EC 6.3.2.17): B5808_RS07700 (WP_085019239.1, 509 aa)
- FolA, Dihydrofolate reductase (COG0262; EC 1.5.1.3): B5808_RS03340 (WP_085018408.1, 211 aa), B5808_RS04485 (WP_085018702.1, 159 aa), B5808_RS05735 (WP_085018913.1, 208 aa), B5808_RS09645 (WP_085019594.1, 178 aa), B5808_RS11295 (WP_085021474.1, 183 aa), B5808_RS14535 (WP_085020429.1, 181 aa), B5808_RS17705 (WP_085020991.1, 208 aa)
Not found in this genome: FolE2 (COG1469)

Pathway or system: Folate biosynthesis.
